Receptor: LOC699998
Organism: Macaca mulatta

Ligands in cell-cell communication lists:
LOC699998: listed by ConnectomeDB2025; inferred from the human pair; PMID 25171406